# Nitrogen metabolism - Pseudomonas anuradhapurensis
KEGG pathway panh00910
Organism: Pseudomonas anuradhapurensis (Prokaryotes > Bacteria > other Gammaproteobacteria > Pseudomonas)
The steps and any description are KEGG's general ones. This genome's genes are matched to them by orthology.
Class: Metabolism > Energy metabolism

[Reactions]
- Nitrite => Ammonia. Ammonia + 3 NAD+ + 2 H2O <=> Nitrite + 3 NADH + 3 H+ (R00787, EC 1.7.1.15). Catalysed by nitrite reductase (NADH) large subunit: nirB (HU763_006485); nitrite reductase (NADH) small subunit: nirD (HU763_006490).
- Carbamoyl phosphate => Carbamate. ATP + Carbamate <=> ADP + Carbamoyl phosphate (R01395, EC 2.7.2.2). Catalysed by carbamate kinase: arcC (HU763_005025).
- Ammonia => L-Glutamine. ATP + L-Glutamate + Ammonia <=> ADP + Orthophosphate + L-Glutamine (R00253, EC 6.3.1.2). Catalysed by glutamine synthetase: HU763_008920, HU763_012210, HU763_017235, HU763_017685, glnA (HU763_022675), HU763_023475, HU763_023480, HU763_024085.
- L-Glutamate <=> Ammonia. L-Glutamate + NAD+ + H2O <=> 2-Oxoglutarate + Ammonia + NADH + H+ (R00243, EC 1.4.1.2). Catalysed by glutamate dehydrogenase: HU763_008385.
- L-Glutamate <=> Ammonia. L-Glutamate + NADP+ + H2O <=> 2-Oxoglutarate + Ammonia + NADPH + H+ (R00248, EC 1.4.1.13, 1.4.1.4). Catalysed by glutamate dehydrogenase (NADP+): gdhA (HU763_003550); glutamate synthase (NADPH) large chain: gltB (HU763_022905); glutamate synthase (NADPH) small chain: HU763_022900.
- L-Glutamine => L-Glutamate. 2 L-Glutamate + NADP+ <=> L-Glutamine + 2-Oxoglutarate + NADPH + H+ (R00114, EC 1.4.1.13). Catalysed by glutamate synthase (NADPH) large chain: gltB; glutamate synthase (NADPH) small chain: HU763_022900.
- CO2 => HCO3-. HCO3- + H+ <=> CO2 + H2O (R10092, EC 4.2.1.1). Catalysed by carbonic anhydrase: HU763_000295.
- 2-Nitropropane => Nitrite. Ethylnitronate + Oxygen + Reduced FMN <=> Acetaldehyde + Nitrite + FMN + H2O (R00025, EC 1.13.12.16). Catalysed by nitronate monooxygenase: HU763_002085, HU763_015110.
- Nitrile => Ammonia. Nitrile + 2 H2O <=> Carboxylate + Ammonia (R00540, EC 3.5.5.1). Catalysed by nitrilase: HU763_008295.

[Other genes on the map]
- HU763_008445: NarK/NasA family nitrate transporter [K02575]
